A KEGG organism pathway
Organism: Mustela lutreola (European mink) (Eukaryotes > Animals > Mammals > Carnivora)
The steps and any description are KEGG's general ones. This genome's genes are matched to them by orthology.

Interactions and regulation (reference wiring, genes placed by orthology)
UBA1 group (UBA1, UBA7, 131822486 [UBE1], 131822487 [UBE1], 131822489 [UBE1], 131822490 [UBE1], 131822497 [UBE1]) binds UBA52 group (UBA52, RPS27A, UBB, UBC, 131808360 [RP-L40e], 131831398 [RP-L40e], 131824124 [RP-S27Ae], 131820378 [UBB_C]).
PRKN has lost its interaction with UBE2L3/UBE2L6, the complex of PSMA6 group (PSMA6, PSMA2, PSMA4, PSMA7, PSMA8, PSMA5, PSMA1, PSMA3, PSMB6, PSMB7, PSMB3, PSMB2, PSMB5, PSMB1, PSMB4, 131819827 [PSMA2], 131812899 [PSMA1], 131832701 [PSMA1], 131812267 [PSMB5], 131840119 [PSMB1]) + PSMC2 group (PSMC2, PSMC1, PSMC4, PSMC6, PSMC3, PSMC5, PSMD2, PSMD1, PSMD3, PSMD9, PSMD12, PSMD11, PSMD6, PSMD7, PSMD13, PSMD4, PSMD14, PSMD8, ADRM1, SEM1, 131811027 [PSMC2], 131815002 [PSMC1], 131823718 [PSMC3]), SNCA/131824722 [SNCA], GPR37, SEPTIN5 and SNCAIP.
UBE2L3/UBE2L6 binds UBA52 group.
UBA52 group binds UBA52 group.
SNCA/131824722 [SNCA] inhibits the complex of PSMA6 group + PSMC2 group.
SNCA/131824722 [SNCA] inhibits HSPA5.
HSPA5 inhibits ATF6, ERN1 and EIF2AK3.
ATF6 induces expression of DDIT3.
EIF2AK3 activates EIF2S1.
EIF2S1 activates ATF4/131818296 [ATF4].
ATF4/131818296 [ATF4] induces expression of DDIT3.
ERN1 activates XBP1.
Adenosine activates ADORA2A.
ADORA2A activates GNAL group (GNAL, 131807579 [GNAS], 131840487 [GNAS], 131840488 [GNAS]).
GNAL group activates ADCY5.
ADCY5 activates 3',5'-Cyclic AMP.
3',5'-Cyclic AMP activates PRKACB/PRKACA.
Calcium cation activates CALM2 group (CALM2, CALML6, CALM3, CALML4, CALM1, 131838058 [CALM], 131839863 [CALM]).
CALM2 group activates CAMK2G group (CAMK2G, CAMK2D, CAMK2B, CAMK2A).
CAMK2G group activates MAPT by phosphorylation.
PRKN activates PLCG1.
PLCG1 activates D-myo-Inositol 1,4,5-trisphosphate and Diacylglycerol.
D-myo-Inositol 1,4,5-trisphosphate activates ITPR1/ITPR2/ITPR3.
ITPR1/ITPR2/ITPR3 activates Calcium cation.
PRKN has lost its interaction with MAOB/131822198 [MAO].
SNCA/131824722 [SNCA] has lost its interaction with TH.
Dopamine has lost its interaction with DRD2 and DRD1.
DRD2 has lost its interaction with GNAI3/GNAI2/GNAI1.
GNAI3/GNAI2/GNAI1 has lost its interaction with ADCY5.
DRD1 has lost its interaction with GNAL group.
GNAL group has lost its interaction with ADCY5.
ADCY5 has lost its interaction with 3',5'-Cyclic AMP.
3',5'-Cyclic AMP has lost its interaction with PRKACB/PRKACA.
SNCA/131824722 [SNCA] inhibits SLC18A1/SLC18A2.
Rotenone inhibits NDUFV1 group (NDUFV1, NDUFV2, NDUFV3, NDUFA1, NDUFA2, NDUFA3, COXFA4, COXFA4L2, NDUFA5, NDUFA6, NDUFA7, NDUFA8, NDUFA9, NDUFA10, NDUFAB1, NDUFA11, NDUFA12, NDUFA13, NDUFB2, NDUFB3, NDUFB4, NDUFB5, NDUFB6, NDUFB7, NDUFB8, NDUFB9, NDUFB10, NDUFB11, NDUFS1, NDUFS2, NDUFS3, NDUFS4, NDUFS5, NDUFS6, NDUFS7, NDUFS8, NDUFC1, NDUFC2, 131838643 [ND5], 131838648 [ND6], 131808139 [NDUFA1], 131808426 [NDUFA1], 131832350 [NDUFA3], 131833597 [NDUFAB1], 131825818 [NDUFB1], 131830331 [NDUFB2], 131829831 [NDUFB3], 131823076 [NDUFB4], 131821226 [NDUFS8]).
Manganese inhibits SDHA group (SDHA, SDHB, SDHC, SDHD).
1-Methyl-4-phenylpyridinium inhibits NDUFV1 group.
PINK1 inhibits NDUFV1 group.
SNCA/131824722 [SNCA] inhibits NDUFV1 group.
Calcium cation activates VDAC1 group (VDAC1, SLC25A4, SLC25A5, SLC25A6, SLC25A31, PPIF, VDAC2, VDAC3, 131836545 [VDAC1], 131832988 [VDAC3]).
VDAC1 group activates 131829521 [CYC]/131833963 [CYC]/131834139 [CYC].
131829521 [CYC]/131833963 [CYC]/131834139 [CYC] activates CASP9.
CASP9 activates CASP3.
TRAP1 inhibits 131829521 [CYC]/131833963 [CYC]/131834139 [CYC].
PINK1 has lost its interaction with HTRA2.
HTRA2 inhibits 131829521 [CYC]/131833963 [CYC]/131834139 [CYC].
APAF1 activates CASP9.
Maneb inhibits 131818257 [UQCRFS1] group (131818257 [UQCRFS1], 131826348 [CYC1], 131823896 [QCR1], 131819847 [QCR2], 131828956 [QCR2], 131809696 [QCR6], 131808187 [QCR7], 131809510 [QCR7], 131821062 [QCR7], 131826578 [QCR7], 131829633 [QCR7], 131832029 [QCR8], 131811280 [QCR9], 131823213 [QCR10]).
PINK1 has lost its interaction with PRKN.
PRKN has lost its interaction with MFN1/MFN2.
PARK7 has lost its interaction with BCL2L1.
BCL2L1 has lost its interaction with BAX.
BAX activates 131829521 [CYC]/131833963 [CYC]/131834139 [CYC].
PRKN has lost its interaction with BAX.
SNCA/131824722 [SNCA] inhibits KIF5C group (KIF5C, KIF5B, KIF5A, KLC2, KLC3, KLC4, KLC1).
TUBAL3 group (TUBAL3, TUBA8, 131810812 [TUBA], 131811241 [TUBA], 131814751 [TUBA], 131819705 [TUBA], 131824412 [TUBA], 131827429 [TUBA], 131838804 [TUBA], 131838805 [TUBA], 131838806 [TUBA]) binds TUBB1 group (TUBB1, TUBB6, TUBB4B, TUBB3, TUBB4A, TUBB, TUBB2A, 131834464 [TUBB], 131835737 [TUBB]).
Reactive oxygen species inhibits KEAP1 and TXN/TXN2.
TXN/TXN2 inhibits the complex of DAXX + MAP3K5.
The complex of DAXX + MAP3K5 activates MAPK8/MAPK10/MAPK9.
KEAP1 inhibits NFE2L2.
NFE2L2 induces expression of TXN/TXN2.
DAXX has lost its interaction with PARK7 and TP53.
PARK7 has lost its interaction with the complex of DAXX + MAP3K5, NFE2L2 and TP53.
TP53 induces expression of DUSP1.

Genes
SDHA (131831512): succinate dehydrogenase [ubiquinone] flavoprotein subunit, mitochondrial isoform X1 [K00234; EC 1.3.5.1]
SDHB (131809129): succinate dehydrogenase [ubiquinone] iron-sulfur subunit, mitochondrial [K00235; EC 1.3.5.1]
SDHC (131814529): succinate dehydrogenase cytochrome b560 subunit, mitochondrial [K00236]
SDHD (131835909): succinate dehydrogenase [ubiquinone] cytochrome b small subunit, mitochondrial isoform X1 [K00237]
MAOB (131821712): amine oxidase [flavin-containing] B [K00274; EC 1.4.3.4]
131822198: monoamine oxidase [K00274; EC 1.4.3.4]
131818257: cytochrome b-c1 complex subunit Rieske, mitochondrial [K00411; EC 7.1.1.8]
131826348: cytochrome c1, heme protein, mitochondrial [K00413]
131823896: cytochrome b-c1 complex subunit 1, mitochondrial [K00414]
131819847: cytochrome b-c1 complex subunit 2, mitochondrial [K00415]
131828956: LOW QUALITY PROTEIN: cytochrome b-c1 complex subunit 2, mitochondrial-like [K00415]
131809696: cytochrome b-c1 complex subunit 6, mitochondrial isoform X1 [K00416]
131808187: cytochrome b-c1 complex subunit 7-like [K00417]
131809510: cytochrome b-c1 complex subunit 7-like [K00417]
131821062: cytochrome b-c1 complex subunit 7-like [K00417]
131826578: cytochrome b-c1 complex subunit 7 isoform X1 [K00417]
131829633: cytochrome b-c1 complex subunit 7-like [K00417]
131832029: cytochrome b-c1 complex subunit 8 [K00418]
131811280: cytochrome b-c1 complex subunit 9 isoform X1 [K00419]
131823213: cytochrome b-c1 complex subunit 10 [K00420]
TH (131817620): tyrosine 3-monooxygenase [K00501; EC 1.14.16.2]
PLCG1 (131807620): 1-phosphatidylinositol 4,5-bisphosphate phosphodiesterase gamma-1 isoform X1 [K01116; EC 3.1.4.11]
APAF1 (131839300): apoptotic protease-activating factor 1 isoform X1 [K02084]
ATP5PB (131808814): ATP synthase F(0) complex subunit B1, mitochondrial [K02127]
131808082: ATP synthase F(0) complex subunit C2, mitochondrial-like [K02128]
ATP5MC1 (131815524): ATP synthase F(0) complex subunit C1, mitochondrial [K02128]
131821176: LOW QUALITY PROTEIN: ATP synthase F(0) complex subunit C2, mitochondrial-like [K02128]
ATP5MC3 (131827065): ATP synthase F(0) complex subunit C3, mitochondrial [K02128]
ATP5MC2 (131838683): ATP synthase F(0) complex subunit C2, mitochondrial isoform X1 [K02128]
ATP5PF (131825280): ATP synthase-coupling factor 6, mitochondrial [K02131]
ATP5F1A (131811412): ATP synthase subunit alpha, mitochondrial [K02132]
131819717: LOW QUALITY PROTEIN: ATP synthase subunit alpha, mitochondrial-like [K02132]
ATP5F1B (131838591): ATP synthase subunit beta, mitochondrial [K02133; EC 7.1.2.2]
ATP5F1D (131823189): ATP synthase subunit delta, mitochondrial [K02134]
ATP5F1E (131807672): ATP synthase subunit epsilon, mitochondrial [K02135]
131834304: ATP synthase subunit epsilon, mitochondrial-like [K02135]
131834699: ATP synthase subunit epsilon, mitochondrial-like [K02135]
131829706: ATP synthase subunit gamma, mitochondrial [K02136]
ATP5F1C (131838082): ATP synthase subunit gamma, mitochondrial isoform X1 [K02136]
ATP5PO (131825333): ATP synthase subunit O, mitochondrial [K02137]
ATP5PD (131815877): ATP synthase subunit d, mitochondrial [K02138]
131836058: ATP synthase subunit d, mitochondrial-like [K02138]
BAX (131817775): apoptosis regulator BAX [K02159]
CALM2 (131808503): calmodulin-2 [K02183]
CALML6 (131810396): calmodulin-like protein 6 [K02183]
CALM3 (131817928): calmodulin-3 [K02183]
CALML4 (131835976): calmodulin-like protein 4 isoform X1 [K02183]
CALM1 (131836771): calmodulin-1 isoform X1 [K02183]
131838058: calmodulin-like protein 3 [K02183]
131839863: calmodulin-like [K02183]
CASP3 (131820467): caspase-3 [K02187; EC 3.4.22.56]
131807891: cytochrome c oxidase subunit 4 isoform 2, mitochondrial isoform X1 [K02263]
131817957: cytochrome c oxidase subunit 4 isoform 1, mitochondrial [K02263]
131835769: cytochrome c oxidase subunit 5A, mitochondrial [K02264]
131808567: cytochrome c oxidase subunit 5B, mitochondrial [K02265]
131811812: cytochrome c oxidase subunit 6A1, mitochondrial [K02266]
131819690: cytochrome c oxidase subunit 6A2, mitochondrial isoform X1 [K02266]
131825927: cytochrome c oxidase subunit 6A1, mitochondrial-like [K02266]
131826632: cytochrome c oxidase subunit 6A1, mitochondrial-like [K02266]
131833910: cytochrome c oxidase subunit 6A1, mitochondrial-like [K02266]
131818340: cytochrome c oxidase subunit 6B1 [K02267]
131818583: cytochrome c oxidase subunit 6B2 [K02267]
131817997: cytochrome c oxidase subunit 7A1, mitochondrial [K02270]
131821253: cytochrome c oxidase subunit 7A2, mitochondrial-like [K02270]
131833681: cytochrome c oxidase subunit 7A2, mitochondrial [K02270]
COX7A2L (131840480): cytochrome c oxidase subunit 7A-related protein, mitochondrial isoform X1 [K02270]
131809285: cytochrome c oxidase subunit 7B, mitochondrial-like [K02271]
131821722: cytochrome c oxidase subunit 7B, mitochondrial [K02271]
131824398: cytochrome c oxidase subunit 7B2, mitochondrial [K02271]
131812224: cytochrome c oxidase subunit 7C, mitochondrial [K02272]
131822093: cytochrome c oxidase subunit 7C, mitochondrial-like [K02272]
131832432: cytochrome c oxidase subunit 7C, mitochondrial [K02272]
131836628: cytochrome c oxidase subunit 7C, mitochondrial-like [K02272]
131814508: cytochrome c oxidase subunit 8A, mitochondrial [K02273]
131833172: cytochrome c oxidase subunit 8A, mitochondrial-like [K02273]
DAXX (131834240): death domain-associated protein 6 isoform X1 [K02308]
PSMA1 (131809603): proteasome subunit alpha type-1 isoform X1 [K02725; EC 3.4.25.1]
131812899: proteasome subunit alpha type-1-like [K02725; EC 3.4.25.1]
131832701: proteasome subunit alpha type-1-like isoform X1 [K02725; EC 3.4.25.1]
131819827: 20S proteasome subunit alpha 2 [K02726; EC 3.4.25.1]
PSMA2 (131829141): proteasome subunit alpha type-2 [K02726; EC 3.4.25.1]
PSMA3 (131836619): proteasome subunit alpha type-3 [K02727; EC 3.4.25.1]
PSMA4 (131835471): proteasome subunit alpha type-4 [K02728; EC 3.4.25.1]
PSMA5 (131809922): proteasome subunit alpha type-5 isoform X1 [K02729; EC 3.4.25.1]
PSMA6 (131836468): proteasome subunit alpha type-6 [K02730; EC 3.4.25.1]
PSMA7 (131808524): proteasome subunit alpha type-7 [K02731; EC 3.4.25.1]
PSMA8 (131811262): proteasome subunit alpha-type 8 [K02731; EC 3.4.25.1]
PSMB1 (131833327): proteasome subunit beta type-1 [K02732; EC 3.4.25.1]
131840119: 20S proteasome subunit beta 6 [K02732; EC 3.4.25.1]
PSMB2 (131809673): proteasome subunit beta type-2 [K02734; EC 3.4.25.1]
PSMB3 (131815758): proteasome subunit beta type-3 isoform X1 [K02735; EC 3.4.25.1]
PSMB4 (131810591): proteasome subunit beta type-4 isoform X1 [K02736; EC 3.4.25.1]
131812267: 20S proteasome subunit beta 5 [K02737; EC 3.4.25.1]
PSMB5 (131837205): proteasome subunit beta type-5 [K02737; EC 3.4.25.1]
PSMB6 (131816177): proteasome subunit beta type-6 [K02738; EC 3.4.25.1]
PSMB7 (131812961): proteasome subunit beta type-7 [K02739; EC 3.4.25.1]
131808360: ubiquitin-large subunit ribosomal protein L40e [K02927]
UBA52 (131823779): ubiquitin-ribosomal protein eL40 fusion protein [K02927]
131831398: ubiquitin-large subunit ribosomal protein L40e [K02927]
131824124: ubiquitin-ribosomal protein eS31 fusion protein-like [K02977]
RPS27A (131840139): ubiquitin-40S ribosomal protein S27a [K02977]
PSMD2 (131824790): 26S proteasome non-ATPase regulatory subunit 2 [K03028]
PSMD4 (131808866): 26S proteasome non-ATPase regulatory subunit 4 [K03029]
PSMD14 (131827172): 26S proteasome non-ATPase regulatory subunit 14 [K03030]
PSMD8 (131817762): 26S proteasome non-ATPase regulatory subunit 8 [K03031]
PSMD1 (131827346): 26S proteasome non-ATPase regulatory subunit 1 [K03032]
PSMD3 (131816097): 26S proteasome non-ATPase regulatory subunit 3 [K03033]
PSMD12 (131816183): 26S proteasome non-ATPase regulatory subunit 12 [K03035]
PSMD11 (131816024): 26S proteasome non-ATPase regulatory subunit 11 [K03036]
PSMD6 (131824095): 26S proteasome non-ATPase regulatory subunit 6 [K03037]
PSMD7 (131818093): 26S proteasome non-ATPase regulatory subunit 7 [K03038]
PSMD13 (131818523): 26S proteasome non-ATPase regulatory subunit 13 isoform X1 [K03039]
131811027: 26S proteasome regulatory subunit T1 [K03061]
PSMC2 (131829278): 26S proteasome regulatory subunit 7 [K03061]
131815002: 26S proteasome regulatory subunit T2 [K03062]
PSMC1 (131836774): 26S proteasome regulatory subunit 4 [K03062]
PSMC4 (131818300): 26S proteasome regulatory subunit 6B [K03063]
PSMC6 (131836571): 26S proteasome regulatory subunit 10B isoform X1 [K03064]
PSMC3 (131812443): 26S proteasome regulatory subunit 6A [K03065]
131823718: 26S proteasome regulatory subunit T5 [K03065]
PSMC5 (131816915): 26S proteasome regulatory subunit 8 isoform X1 [K03066]
UBA1 (131821222): ubiquitin-like modifier-activating enzyme 1 [K03178; EC 6.2.1.45]
131822486: ubiquitin-like modifier-activating enzyme 1 [K03178; EC 6.2.1.45]
131822487: ubiquitin-like modifier-activating enzyme 1 [K03178; EC 6.2.1.45]
131822489: ubiquitin-like modifier-activating enzyme 1 [K03178; EC 6.2.1.45]
131822490: ubiquitin-like modifier-activating enzyme 1 [K03178; EC 6.2.1.45]
131822497: ubiquitin-like modifier-activating enzyme 1 [K03178; EC 6.2.1.45]
EIF2S1 (131836705): eukaryotic translation initiation factor 2 subunit 1 [K03237]
TXN (131812345): thioredoxin [K03671]
TXN2 (131839419): thioredoxin, mitochondrial isoform X1 [K03671]
131838643: LOW QUALITY PROTEIN: NADH-ubiquinone oxidoreductase chain 5-like [K03883; EC 7.1.1.2]
131838648: NADH-ubiquinone oxidoreductase chain 6-like [K03884; EC 7.1.1.2]
NDUFS1 (131827534): NADH-ubiquinone oxidoreductase 75 kDa subunit, mitochondrial [K03934; EC 7.1.1.2]
NDUFS2 (131814323): NADH dehydrogenase [ubiquinone] iron-sulfur protein 2, mitochondrial [K03935; EC 7.1.1.2]
NDUFS3 (131812586): NADH dehydrogenase [ubiquinone] iron-sulfur protein 3, mitochondrial [K03936; EC 7.1.1.2]
NDUFS4 (131831733): NADH dehydrogenase [ubiquinone] iron-sulfur protein 4, mitochondrial [K03937]
NDUFS5 (131809677): NADH dehydrogenase [ubiquinone] iron-sulfur protein 5 [K03938]
NDUFS6 (131831547): NADH dehydrogenase [ubiquinone] iron-sulfur protein 6, mitochondrial isoform X1 [K03939]
NDUFS7 (131823196): NADH dehydrogenase [ubiquinone] iron-sulfur protein 7, mitochondrial isoform X1 [K03940; EC 7.1.1.2]
NDUFS8 (131816678): NADH dehydrogenase [ubiquinone] iron-sulfur protein 8, mitochondrial isoform X1 [K03941; EC 7.1.1.2]
131821226: NADH dehydrogenase [ubiquinone] iron-sulfur protein 8, mitochondrial-like [K03941; EC 7.1.1.2]
NDUFV1 (131816609): NADH dehydrogenase [ubiquinone] flavoprotein 1, mitochondrial [K03942; EC 7.1.1.2]
NDUFV2 (131810801): NADH dehydrogenase [ubiquinone] flavoprotein 2, mitochondrial [K03943; EC 7.1.1.2]
NDUFV3 (131825420): NADH dehydrogenase [ubiquinone] flavoprotein 3, mitochondrial isoform X1 [K03944]
131808139: NADH dehydrogenase [ubiquinone] 1 alpha subcomplex subunit 1-like [K03945]
131808426: NADH dehydrogenase [ubiquinone] 1 alpha subcomplex subunit 1-like [K03945]
NDUFA1 (131821701): NADH dehydrogenase [ubiquinone] 1 alpha subcomplex subunit 1 [K03945]
NDUFA2 (131832156): NADH dehydrogenase [ubiquinone] 1 alpha subcomplex subunit 2 isoform X1 [K03946]
NDUFA3 (131818903): NADH dehydrogenase [ubiquinone] 1 alpha subcomplex subunit 3 [K03947]
131832350: NADH dehydrogenase [ubiquinone] 1 alpha subcomplex subunit 3-like [K03947]
COXFA4 (131829435): cytochrome c oxidase subunit NDUFA4 [K03948]
COXFA4L2 (131838568): NADH dehydrogenase [ubiquinone] 1 alpha subcomplex subunit 4-like 2 [K03948]
NDUFA5 (131829695): NADH dehydrogenase [ubiquinone] 1 alpha subcomplex subunit 5 [K03949]
NDUFA6 (131839559): NADH dehydrogenase [ubiquinone] 1 alpha subcomplex subunit 6 isoform X1 [K03950]
NDUFA7 (131823416): NADH dehydrogenase [ubiquinone] 1 alpha subcomplex subunit 7 [K03951]
NDUFA8 (131812647): NADH dehydrogenase [ubiquinone] 1 alpha subcomplex subunit 8 [K03952]
NDUFA9 (131838421): NADH dehydrogenase [ubiquinone] 1 alpha subcomplex subunit 9, mitochondrial [K03953]
NDUFA10 (131827268): NADH dehydrogenase [ubiquinone] 1 alpha subcomplex subunit 10, mitochondrial isoform X1 [K03954]
NDUFAB1 (131819982): acyl carrier protein, mitochondrial [K03955]
131833597: acyl carrier protein, mitochondrial-like [K03955]
NDUFA11 (131823366): NADH dehydrogenase [ubiquinone] 1 alpha subcomplex subunit 11 [K03956]
131825818: LOW QUALITY PROTEIN: NADH dehydrogenase [ubiquinone] 1 beta subcomplex subunit 1-like [K03957]
NDUFB2 (131829846): NADH dehydrogenase [ubiquinone] 1 beta subcomplex subunit 2, mitochondrial [K03958]
131830331: NADH dehydrogenase [ubiquinone] 1 beta subcomplex subunit 2, mitochondrial-like [K03958]
NDUFB3 (131827581): NADH dehydrogenase [ubiquinone] 1 beta subcomplex subunit 3 [K03959]
131829831: NADH dehydrogenase [ubiquinone] 1 beta subcomplex subunit 3 [K03959]
131823076: NADH dehydrogenase [ubiquinone] 1 beta subcomplex subunit 4-like [K03960]
NDUFB4 (131825074): NADH dehydrogenase [ubiquinone] 1 beta subcomplex subunit 4 [K03960]
NDUFB5 (131824842): NADH dehydrogenase [ubiquinone] 1 beta subcomplex subunit 5, mitochondrial isoform X1 [K03961]
NDUFB6 (131812517): NADH dehydrogenase [ubiquinone] 1 beta subcomplex subunit 6 [K03962]
NDUFB7 (131823651): NADH dehydrogenase [ubiquinone] 1 beta subcomplex subunit 7 [K03963]
NDUFB8 (131828542): NADH dehydrogenase [ubiquinone] 1 beta subcomplex subunit 8, mitochondrial [K03964]
NDUFB9 (131826423): NADH dehydrogenase [ubiquinone] 1 beta subcomplex subunit 9 [K03965]
NDUFB10 (131819903): NADH dehydrogenase [ubiquinone] 1 beta subcomplex subunit 10 [K03966]
NDUFC1 (131827605): NADH dehydrogenase [ubiquinone] 1 subunit C1, mitochondrial [K03967]
NDUFC2 (131840274): NADH dehydrogenase [ubiquinone] 1 subunit C2 [K03968]
DRD1 (131831933): D(1A) dopamine receptor [K04144]
DRD2 (131836043): D(2) dopamine receptor isoform X1 [K04145]
GPR37 (131829708): prosaposin receptor GPR37 [K04243]
ADORA2A (131811475): adenosine receptor A2a [K04266]
PRKACB (131808844): cAMP-dependent protein kinase catalytic subunit beta isoform X1 [K04345; EC 2.7.11.11]
PRKACA (131823635): cAMP-dependent protein kinase catalytic subunit alpha isoform X1 [K04345; EC 2.7.11.11]
131818296: cyclic AMP-dependent transcription factor ATF-4-like [K04374]
ATF4 (131839499): cyclic AMP-dependent transcription factor ATF-4 [K04374]
MAPT (131815906): microtubule-associated protein tau isoform X1 [K04380]
CASP9 (131809520): caspase-9 isoform X1 [K04399; EC 3.4.22.62]
MAP3K5 (131833762): mitogen-activated protein kinase kinase kinase 5 [K04426; EC 2.7.11.25]
MAPK8 (131828723): mitogen-activated protein kinase 8 isoform X1 [K04440; EC 2.7.11.24]
MAPK10 (131831160): mitogen-activated protein kinase 10 isoform X1 [K04440; EC 2.7.11.24]
MAPK9 (131832665): mitogen-activated protein kinase 9 isoform X1 [K04440; EC 2.7.11.24]
TP53 (131815809): cellular tumor antigen p53 isoform X1 [K04451]
DDIT3 (131838557): DNA damage-inducible transcript 3 protein [K04452]
CAMK2G (131828816): calcium/calmodulin-dependent protein kinase type II subunit gamma isoform X1 [K04515; EC 2.7.11.17]
CAMK2D (131828862): calcium/calmodulin-dependent protein kinase type II subunit delta isoform X1 [K04515; EC 2.7.11.17]
CAMK2B (131829200): calcium/calmodulin-dependent protein kinase type II subunit beta isoform X1 [K04515; EC 2.7.11.17]
CAMK2A (131831765): calcium/calmodulin-dependent protein kinase type II subunit alpha isoform X1 [K04515; EC 2.7.11.17]
131824722: alpha-synuclein [K04528]
SNCA (131830527): alpha-synuclein [K04528]
UBE2L3 (131810866): ubiquitin-conjugating enzyme E2 L3 [K04552; EC 2.3.2.23]
UBE2L6 (131812797): ubiquitin/ISG15-conjugating enzyme E2 L6 [K04553; EC 2.3.2.23]
UBE2J2 (131809298): ubiquitin-conjugating enzyme E2 J2 [K04554; EC 2.3.2.23]
UBE2G2 (131825467): ubiquitin-conjugating enzyme E2 G2 isoform X1 [K04555; EC 2.3.2.23]
PRKN (131833389): E3 ubiquitin-protein ligase parkin isoform X1 [K04556; EC 2.3.2.31]
SEPTIN5 (131811401): septin 5 [K04557]
SNCAIP (131832563): synphilin-1 [K04558]
SOD1 (131825303): superoxide dismutase [Cu-Zn] [K04565; EC 1.15.1.1]
BCL2L1 (131807889): bcl-2-like protein 1 isoform X1 [K04570]
GNAI3 (131810079): guanine nucleotide-binding protein G(i) subunit alpha-3 [K04630]
GNAI2 (131823969): guanine nucleotide-binding protein G(i) subunit alpha-2 [K04630]
GNAI1 (131829305): guanine nucleotide-binding protein G(i) subunit alpha-1 isoform X1 [K04630]
131807579: neuroendocrine secretory protein 55 [K04632]
131840487: LOW QUALITY PROTEIN: guanine nucleotide-binding protein G(s) subunit alpha isoforms XLas-like [K04632]
131840488: guanine nucleotide-binding protein G(s) subunit alpha isoform X1 [K04632]
GNAL (131810915): guanine nucleotide-binding protein G(olf) subunit alpha isoform X1 [K04633]
ITPR1 (131824160): inositol 1,4,5-trisphosphate receptor type 1 isoform X1 [K04958]
ITPR2 (131838936): inositol 1,4,5-trisphosphate receptor type 2 [K04959]
ITPR3 (131834230): inositol 1,4,5-trisphosphate receptor type 3 isoform X1 [K04960]
RYR3 (131837162): ryanodine receptor 3 [K04963]
SLC6A3 (131831543): solute carrier family 6 (neurotransmitter transporter, dopamine) member 3 [K05036]
UCHL1 (131824616): ubiquitin carboxyl-terminal hydrolase L1 [K05611; EC 3.4.19.12]
NFE2L2 (131827050): nuclear factor erythroid 2-related factor 2 isoform X1 [K05638]
PARK7 (131809708): Parkinson disease protein 7 [K05687; EC 3.5.1.124]
PINK1 (131810414): serine/threonine-protein kinase PINK1, mitochondrial [K05688; EC 2.7.11.1]
VDAC1 (131832037): voltage-dependent anion-selective channel protein 1 [K05862]
131836545: voltage-dependent anion-selective channel protein 1-like [K05862]
SLC25A4 (131820320): ADP/ATP translocase 1 [K05863]
SLC25A5 (131821117): ADP/ATP translocase 2 [K05863]
SLC25A6 (131821316): ADP/ATP translocase 3 [K05863]
SLC25A31 (131828020): ADP/ATP translocase 4 [K05863]
MFN2 (131809290): mitofusin-2 isoform X1 [K06030; EC 3.6.5.-]
ADRM1 (131808593): proteasomal ubiquitin receptor ADRM1 [K06691]
PSMD9 (131811370): 26S proteasome non-ATPase regulatory subunit 9 [K06693]
131810812: tubulin alpha-3 chain [K07374]
131811241: tubulin alpha-3 chain-like [K07374]
131814751: tubulin alpha-8 chain isoform X1 [K07374]
131819705: tubulin alpha-1B chain-like [K07374]
131824412: tubulin alpha-1A chain-like [K07374]
131827429: tubulin alpha-4A chain [K07374]
TUBAL3 (131838055): LOW QUALITY PROTEIN: tubulin alpha chain-like 3 [K07374]
TUBA8 (131838335): tubulin alpha-8 chain isoform X1 [K07374]
131838804: tubulin alpha-1B chain isoform X1 [K07374]
131838805: tubulin alpha-1A chain [K07374]
131838806: tubulin alpha-1C chain isoform X1 [K07374]
TUBB1 (131807671): tubulin beta-1 chain isoform X1 [K07375]
TUBB6 (131811842): tubulin beta-6 chain isoform X1 [K07375]
TUBB4B (131812304): tubulin beta-4B chain [K07375]
TUBB3 (131818429): tubulin beta-3 chain [K07375]
TUBB4A (131823379): tubulin beta-4A chain [K07375]
TUBB (131834412): tubulin beta chain [K07375]
TUBB2A (131834463): tubulin beta-2A chain [K07375]
131834464: tubulin beta-2B chain [K07375]
131835737: tubulin beta chain [K07375]
ADCY5 (131824632): adenylate cyclase type 5 isoform X1 [K08045; EC 4.6.1.1]
SLC18A1 (131820098): MFS transporter, DHA1 family, solute carrier family 18 (vesicular amine transporter), member A1/2 [K08155]
SLC18A2 (131830644): MFS transporter, DHA1 family, solute carrier family 18 (vesicular amine transporter), member A1/2 [K08155]
HTRA2 (131840338): serine protease HTRA2, mitochondrial isoform X1 [K08669; EC 3.4.21.108]
131829521: cytochrome c [K08738]
131833963: cytochrome c [K08738]
131834139: cytochrome c [K08738]
UBC (131811338): polyubiquitin-C [K08770]
UBB (131816412): polyubiquitin-B [K08770]
131820378: polyubiquitin [K08770]
LRRK2 (131838874): leucine-rich repeat serine/threonine-protein kinase 2 isoform X1 [K08844; EC 2.7.11.1]
ERN1 (131816957): serine/threonine-protein kinase/endoribonuclease IRE1 isoform X1 [K08852; EC 2.7.11.1, 3.1.26.-]
EIF2AK3 (131840420): eukaryotic translation initiation factor 2-alpha kinase 3 [K08860; EC 2.7.11.1]
XBP1 (131811244): LOW QUALITY PROTEIN: X-box-binding protein 1 [K09027]
ATF6 (131815162): cyclic AMP-dependent transcription factor ATF-6 alpha [K09054]
TRAP1 (131819747): heat shock protein 75 kDa, mitochondrial [K09488]
HSPA5 (131812295): endoplasmic reticulum chaperone BiP [K09490; EC 5.6.1.10]
PPIF (131828775): peptidyl-prolyl cis-trans isomerase F, mitochondrial isoform X1 [K09565; EC 5.2.1.8]
KIF5C (131826995): kinesin heavy chain [K10396; EC 5.6.1.3]
KIF5B (131838301): kinesin-1 heavy chain [K10396; EC 5.6.1.3]
KIF5A (131838554): kinesin heavy chain [K10396; EC 5.6.1.3]
KLC2 (131815878): kinesin light chain 2 isoform X1 [K10407]
KLC3 (131818751): kinesin light chain 3 isoform X1 [K10407]
KLC4 (131833990): kinesin light chain 4 isoform X1 [K10407]
KLC1 (131837031): kinesin light chain 1 isoform X1 [K10407]
KEAP1 (131823520): kelch-like protein 19 [K10456]
UBE2G1 (131816866): LOW QUALITY PROTEIN: ubiquitin-conjugating enzyme E2 G1 [K10575; EC 2.3.2.23]
131818201: ubiquitin-conjugating enzyme E2 G1 [K10575; EC 2.3.2.23]
UBE2J1 (131833607): ubiquitin-conjugating enzyme E2 J1 isoform X1 [K10578; EC 2.3.2.23]
UBA7 (131823943): ubiquitin-activating enzyme E1-like [K10698; EC 6.2.1.45]
SEM1 (131829409): 26S proteasome complex subunit SEM1 [K10881]
NDUFB11 (131821235): NADH dehydrogenase [ubiquinone] 1 beta subcomplex subunit 11, mitochondrial [K11351]
NDUFA12 (131839278): NADH dehydrogenase [ubiquinone] 1 alpha subcomplex subunit 12 [K11352]
NDUFA13 (131823813): NADH dehydrogenase [ubiquinone] 1 alpha subcomplex subunit 13 [K11353]
SLC39A1 (131814623): solute carrier family 39 (zinc transporter), member 1/2/3 [K14709]
SLC39A3 (131823262): solute carrier family 39 (zinc transporter), member 1/2/3 [K14709]
131836014: solute carrier family 39 (zinc transporter), member 1/2/3 [K14709]
SLC39A2 (131836015): solute carrier family 39 (zinc transporter), member 1/2/3 [K14709]
SLC39A4 (131826332): solute carrier family 39 (zinc transporter), member 4 [K14710]
SLC39A5 (131838604): solute carrier family 39 (zinc transporter), member 5 [K14711]
SLC39A6 (131811614): solute carrier family 39 (zinc transporter), member 6 [K14712]
SLC39A7 (131834261): solute carrier family 39 (zinc transporter), member 7 [K14713]
SLC39A8 (131829882): solute carrier family 39 (zinc transporter), member 8 [K14714]
SLC39A9 (131836733): solute carrier family 39 (zinc transporter), member 9 [K14715]
SLC39A10 (131827640): solute carrier family 39 (zinc transporter), member 10 [K14716]
SLC39A11 (131817028): solute carrier family 39 (zinc transporter), member 11 [K14717]
SLC39A13 (131812452): solute carrier family 39 (zinc transporter), member 13 [K14719]
SLC39A14 (131834172): solute carrier family 39 (zinc transporter), member 14 [K14720]
VDAC2 (131828797): LOW QUALITY PROTEIN: voltage-dependent anion-selective channel protein 2 [K15040]
VDAC3 (131820455): voltage-dependent anion-selective channel protein 3 isoform X1 [K15041]
131832988: voltage-dependent anion-selective channel protein 3-like [K15041]
MCU (131828840): calcium uniporter protein, mitochondrial isoform X1 [K20858]
DUSP1 (131831918): dual specificity protein phosphatase 1 [K21278; EC 3.1.3.16, 3.1.3.48]
MFN1 (131824845): mitofusin-1 isoform X1 [K21356; EC 3.6.5.-]
SLC11A2 (131838764): natural resistance-associated macrophage protein 2 [K21398]

The pathway described above: Parkinson disease - Mustela lutreola (European mink)
KEGG pathway mlk05012
Class: Human Diseases > Neurodegenerative disease

Parkinson disease (PD) is a progressive neurodegenerative movement disorder that results primarily from the death of dopaminergic (DA) neurons in the substantia nigra pars compacta (SNc). Both environmental factors and mutations in familial PD-linked genes such as SNCA, Parkin, DJ-1, PINK1 and LRRK2 are associated with PD pathogenesis. These pathogenic mutations and environmental factors are known to cause disease due to oxidative stress, intracellular Ca2+ homeostasis impairment, mitochondrial dysfunctions and altered protein handling compromising key roles of DA neuronal function and survival. The demise of DA neurons located in the SNc leads to a drop in the dopaminergic input to the striatum, which is hypothesized to impede movement by inducing hypo and hyper activity in striatal spiny projection neurons (SPNs) of the direct (dSPNs) and indirect (iSPNs) pathways in the basal ganglia, respectively.
